Glycerol degradation via glycerol kinase pathway in Limosilactobacillus ingluviei

Class: Polyol metabolism. Proteins placed by automatic annotation (unreviewed entries).

Sub-pathway: sn-glycerol 3-phosphate from glycerol
Step 1 of 1: glycerol kinase (EC 2.7.1.30). Genes: glpK (IV41_GL000125, A0A0R2GUS6)
  glycerol + ATP = sn-glycerol 3-phosphate + ADP + H(+) [RHEA:21644]
